Organism: Eucalyptus grandis
Source: PlantRegMap
Method: promoter scan with the factor's binding motif, no further support

Genes with the motif in their promoter (648):
Eucgr.A00021 Eucgr.A00283 Eucgr.A00482 Eucgr.A00601 Eucgr.A00602 Eucgr.A00604 Eucgr.A00611 Eucgr.A00659 Eucgr.A00663 Eucgr.A00669 Eucgr.A00673 Eucgr.A00691 Eucgr.A00699 Eucgr.A00824 Eucgr.A00918 Eucgr.A00920 Eucgr.A00938 Eucgr.A00995 Eucgr.A01018 Eucgr.A01028 Eucgr.A01259 Eucgr.A01341 Eucgr.A01347 Eucgr.A01351 Eucgr.A01482
Eucgr.A01564 Eucgr.A01617 Eucgr.A01733 Eucgr.A01851 Eucgr.A01872 Eucgr.A01954 Eucgr.A02014 Eucgr.A02041 Eucgr.A02106 Eucgr.A02147 Eucgr.A02260 Eucgr.A02291 Eucgr.A02308 Eucgr.A02469 Eucgr.A02509 Eucgr.A02565 Eucgr.A02807 Eucgr.A02811 Eucgr.A02849 Eucgr.A02898 Eucgr.B00057 Eucgr.B00097 Eucgr.B00098 Eucgr.B00141 Eucgr.B00202
Eucgr.B00208 Eucgr.B00214 Eucgr.B00238 Eucgr.B00246 Eucgr.B00287 Eucgr.B00387 Eucgr.B00437 Eucgr.B00476 Eucgr.B00530 Eucgr.B00563 Eucgr.B00655 Eucgr.B00682 Eucgr.B00732 Eucgr.B00745 Eucgr.B00755 Eucgr.B00858 Eucgr.B00943 Eucgr.B01065 Eucgr.B01116 Eucgr.B01127 Eucgr.B01241 Eucgr.B01345 Eucgr.B01349 Eucgr.B01350 Eucgr.B01351
Eucgr.B01352 Eucgr.B01353 Eucgr.B01404 Eucgr.B01472 Eucgr.B01535 Eucgr.B01575 Eucgr.B01777 Eucgr.B01888 Eucgr.B01983 Eucgr.B01987 Eucgr.B02093 Eucgr.B02129 Eucgr.B02159 Eucgr.B02170 Eucgr.B02295 Eucgr.B02346 Eucgr.B02371 Eucgr.B02381 Eucgr.B02395 Eucgr.B02396 Eucgr.B02399 Eucgr.B02549 Eucgr.B02564 Eucgr.B02572 Eucgr.B02761
Eucgr.B02788 Eucgr.B02885 Eucgr.B02903 Eucgr.B02907 Eucgr.B02927 Eucgr.B03009 Eucgr.B03058 Eucgr.B03211 Eucgr.B03220 Eucgr.B03226 Eucgr.B03227 Eucgr.B03320 Eucgr.B03375 Eucgr.B03428 Eucgr.B03521 Eucgr.B03540 Eucgr.B03621 Eucgr.B03634 Eucgr.B03649 Eucgr.B03814 Eucgr.B03874 Eucgr.B03954 Eucgr.C00084 Eucgr.C00085 Eucgr.C00132
Eucgr.C00133 Eucgr.C00134 Eucgr.C00135 Eucgr.C00214 Eucgr.C00232 Eucgr.C00257 Eucgr.C00344 Eucgr.C00454 Eucgr.C00492 Eucgr.C00550 Eucgr.C00560 Eucgr.C00584 Eucgr.C00790 Eucgr.C00802 Eucgr.C00813 Eucgr.C00848 Eucgr.C00943 Eucgr.C00959 Eucgr.C01100 Eucgr.C01217 Eucgr.C01243 Eucgr.C01319 Eucgr.C01520 Eucgr.C01607 Eucgr.C01618
Eucgr.C01651 Eucgr.C01652 Eucgr.C01805 Eucgr.C01806 Eucgr.C01928 Eucgr.C02004 Eucgr.C02073 Eucgr.C02078 Eucgr.C02112 Eucgr.C02147 Eucgr.C02163 Eucgr.C02177 Eucgr.C02209 Eucgr.C02326 Eucgr.C02397 Eucgr.C02399 Eucgr.C02410 Eucgr.C02517 Eucgr.C02618 Eucgr.C02619 Eucgr.C02621 Eucgr.C02629 Eucgr.C02649 Eucgr.C02660 Eucgr.C03023
Eucgr.C03108 Eucgr.C03135 Eucgr.C03160 Eucgr.C03236 Eucgr.C03284 Eucgr.C03374 Eucgr.C03539 Eucgr.C03556 Eucgr.C03563 Eucgr.C03608 Eucgr.C03613 Eucgr.C03673 Eucgr.C03726 Eucgr.C03784 Eucgr.C03872 Eucgr.C03936 Eucgr.C04049 Eucgr.C04128 Eucgr.C04197 Eucgr.D00214 Eucgr.D00243 Eucgr.D00346 Eucgr.D00467 Eucgr.D00580 Eucgr.D00645
Eucgr.D00713 Eucgr.D00752 Eucgr.D00755 Eucgr.D00842 Eucgr.D00843 Eucgr.D01000 Eucgr.D01050 Eucgr.D01077 Eucgr.D01188 Eucgr.D01235 Eucgr.D01376 Eucgr.D01393 Eucgr.D01411 Eucgr.D01412 Eucgr.D01436 Eucgr.D01727 Eucgr.D01882 Eucgr.D01978 Eucgr.D02016 Eucgr.D02103 Eucgr.D02220 Eucgr.D02325 Eucgr.D02334 Eucgr.D02373 Eucgr.D02422
Eucgr.D02509 Eucgr.D02548 Eucgr.D02586 Eucgr.D02606 Eucgr.E00001 Eucgr.E00003 Eucgr.E00014 Eucgr.E00059 Eucgr.E00062 Eucgr.E00098 Eucgr.E00208 Eucgr.E00305 Eucgr.E00337 Eucgr.E00348 Eucgr.E00562 Eucgr.E00569 Eucgr.E00586 Eucgr.E00591 Eucgr.E00615 Eucgr.E00640 Eucgr.E00689 Eucgr.E00759 Eucgr.E00789 Eucgr.E00980 Eucgr.E01005
Eucgr.E01205 Eucgr.E01216 Eucgr.E01454 Eucgr.E01515 Eucgr.E01589 Eucgr.E01673 Eucgr.E01774 Eucgr.E01787 Eucgr.E01788 Eucgr.E01820 Eucgr.E02024 Eucgr.E02290 Eucgr.E02473 Eucgr.E02486 Eucgr.E02503 Eucgr.E02629 Eucgr.E02706 Eucgr.E02819 Eucgr.E02857 Eucgr.E02951 Eucgr.E03046 Eucgr.E03059 Eucgr.E03067 Eucgr.E03071 Eucgr.E03077
Eucgr.E03080 Eucgr.E03135 Eucgr.E03214 Eucgr.E03220 Eucgr.E03222 Eucgr.E03277 Eucgr.E03291 Eucgr.E03468 Eucgr.E03472 Eucgr.E03510 Eucgr.E03715 Eucgr.E03794 Eucgr.E03857 Eucgr.E03929 Eucgr.E03950 Eucgr.E04002 Eucgr.E04077 Eucgr.E04179 Eucgr.E04191 Eucgr.E04284 Eucgr.E04362 Eucgr.F00114 Eucgr.F00123 Eucgr.F00391 Eucgr.F00477
Eucgr.F00512 Eucgr.F00518 Eucgr.F00533 Eucgr.F00616 Eucgr.F00674 Eucgr.F00748 Eucgr.F00749 Eucgr.F01135 Eucgr.F01136 Eucgr.F01139 Eucgr.F01142 Eucgr.F01288 Eucgr.F01308 Eucgr.F01341 Eucgr.F01352 Eucgr.F01405 Eucgr.F01436 Eucgr.F01528 Eucgr.F01547 Eucgr.F01556 Eucgr.F01743 Eucgr.F01781 Eucgr.F02000 Eucgr.F02108 Eucgr.F02265
Eucgr.F02299 Eucgr.F02383 Eucgr.F02493 Eucgr.F02502 Eucgr.F02518 Eucgr.F02521 Eucgr.F02543 Eucgr.F02656 Eucgr.F02686 Eucgr.F02873 Eucgr.F02929 Eucgr.F03085 Eucgr.F03173 Eucgr.F03210 Eucgr.F03218 Eucgr.F03245 Eucgr.F03318 Eucgr.F03370 Eucgr.F03371 Eucgr.F03480 Eucgr.F03492 Eucgr.F03499 Eucgr.F03566 Eucgr.F03625 Eucgr.F03628
Eucgr.F03664 Eucgr.F03665 Eucgr.F03693 Eucgr.F03742 Eucgr.F03816 Eucgr.F03834 Eucgr.F03990 Eucgr.F04008 Eucgr.F04016 Eucgr.F04201 Eucgr.F04210 Eucgr.F04274 Eucgr.F04299 Eucgr.G00060 Eucgr.G00114 Eucgr.G00574 Eucgr.G00582 Eucgr.G00584 Eucgr.G00721 Eucgr.G00799 Eucgr.G00845 Eucgr.G00918 Eucgr.G00920 Eucgr.G00931 Eucgr.G00950
Eucgr.G01094 Eucgr.G01143 Eucgr.G01441 Eucgr.G01573 Eucgr.G01636 Eucgr.G01861 Eucgr.G01881 Eucgr.G01884 Eucgr.G01890 Eucgr.G01939 Eucgr.G01959 Eucgr.G02179 Eucgr.G02349 Eucgr.G02382 Eucgr.G02406 Eucgr.G02447 Eucgr.G02567 Eucgr.G03207 Eucgr.G03216 Eucgr.G03226 Eucgr.G03251 Eucgr.G03285 Eucgr.G03388 Eucgr.G03406 Eucgr.H00036
Eucgr.H00161 Eucgr.H00360 Eucgr.H00496 Eucgr.H00598 Eucgr.H00610 Eucgr.H00620 Eucgr.H00770 Eucgr.H00801 Eucgr.H00890 Eucgr.H01000 Eucgr.H01018 Eucgr.H01023 Eucgr.H01092 Eucgr.H01161 Eucgr.H01186 Eucgr.H01191 Eucgr.H01278 Eucgr.H01369 Eucgr.H01411 Eucgr.H01514 Eucgr.H01613 Eucgr.H01952 Eucgr.H02303 Eucgr.H02420 Eucgr.H02421
Eucgr.H02422 Eucgr.H02509 Eucgr.H02527 Eucgr.H02574 Eucgr.H02658 Eucgr.H02659 Eucgr.H02677 Eucgr.H02754 Eucgr.H02795 Eucgr.H02798 Eucgr.H02895 Eucgr.H02944 Eucgr.H02948 Eucgr.H02958 Eucgr.H02965 Eucgr.H02980 Eucgr.H02987 Eucgr.H03115 Eucgr.H03437 Eucgr.H03447 Eucgr.H03585 Eucgr.H03589 Eucgr.H03590 Eucgr.H03860 Eucgr.H03884
Eucgr.H03888 Eucgr.H03902 Eucgr.H03904 Eucgr.H03906 Eucgr.H03911 Eucgr.H03938 Eucgr.H03945 Eucgr.H04074 Eucgr.H04079 Eucgr.H04159 Eucgr.H04218 Eucgr.H04246 Eucgr.H04367 Eucgr.H04437 Eucgr.H04500 Eucgr.H04587 Eucgr.H04617 Eucgr.H04669 Eucgr.H04834 Eucgr.H04886 Eucgr.H04941 Eucgr.H04950 Eucgr.H04965 Eucgr.I00160 Eucgr.I00184
Eucgr.I00226 Eucgr.I00337 Eucgr.I00418 Eucgr.I00494 Eucgr.I00613 Eucgr.I00620 Eucgr.I00649 Eucgr.I00964 Eucgr.I01098 Eucgr.I01122 Eucgr.I01125 Eucgr.I01184 Eucgr.I01240 Eucgr.I01428 Eucgr.I01431 Eucgr.I01460 Eucgr.I01572 Eucgr.I01650 Eucgr.I01657 Eucgr.I01723 Eucgr.I01724 Eucgr.I01745 Eucgr.I01757 Eucgr.I01797 Eucgr.I01888
Eucgr.I01926 Eucgr.I02224 Eucgr.I02255 Eucgr.I02402 Eucgr.I02535 Eucgr.I02586 Eucgr.I02748 Eucgr.I02761 Eucgr.I02762 Eucgr.J00139 Eucgr.J00158 Eucgr.J00196 Eucgr.J00307 Eucgr.J00362 Eucgr.J00390 Eucgr.J00455 Eucgr.J00748 Eucgr.J00855 Eucgr.J00898 Eucgr.J01058 Eucgr.J01184 Eucgr.J01203 Eucgr.J01240 Eucgr.J01245 Eucgr.J01246
Eucgr.J01391 Eucgr.J01432 Eucgr.J01505 Eucgr.J01552 Eucgr.J01570 Eucgr.J01575 Eucgr.J01577 Eucgr.J01579 Eucgr.J01590 Eucgr.J01643 Eucgr.J01744 Eucgr.J01848 Eucgr.J01851 Eucgr.J01852 Eucgr.J01925 Eucgr.J01946 Eucgr.J02001 Eucgr.J02049 Eucgr.J02143 Eucgr.J02253 Eucgr.J02274 Eucgr.J02382 Eucgr.J02427 Eucgr.J02912 Eucgr.J02920
Eucgr.J03065 Eucgr.J03068 Eucgr.J03114 Eucgr.J03116 Eucgr.K00002 Eucgr.K00066 Eucgr.K00239 Eucgr.K00311 Eucgr.K00315 Eucgr.K00433 Eucgr.K00444 Eucgr.K00572 Eucgr.K00573 Eucgr.K00709 Eucgr.K00724 Eucgr.K00771 Eucgr.K00946 Eucgr.K00951 Eucgr.K01016 Eucgr.K01032 Eucgr.K01080 Eucgr.K01087 Eucgr.K01101 Eucgr.K01132 Eucgr.K01133
Eucgr.K01135 Eucgr.K01234 Eucgr.K01237 Eucgr.K01336 Eucgr.K01337 Eucgr.K01340 Eucgr.K01354 Eucgr.K01376 Eucgr.K01417 Eucgr.K01583 Eucgr.K01588 Eucgr.K01777 Eucgr.K01814 Eucgr.K01915 Eucgr.K02003 Eucgr.K02227 Eucgr.K02335 Eucgr.K02344 Eucgr.K02349 Eucgr.K02397 Eucgr.K02462 Eucgr.K02485 Eucgr.K02503 Eucgr.K02799 Eucgr.K02927
Eucgr.K02929 Eucgr.K02963 Eucgr.K02967 Eucgr.K02986 Eucgr.K03049 Eucgr.K03247 Eucgr.K03294 Eucgr.K03300 Eucgr.K03306 Eucgr.K03385 Eucgr.K03529 Eucgr.K03582 Eucgr.L00053 Eucgr.L00151 Eucgr.L00264 Eucgr.L00394 Eucgr.L00401 Eucgr.L00594 Eucgr.L00747 Eucgr.L01099 Eucgr.L01283 Eucgr.L01295 Eucgr.L01362 Eucgr.L01544 Eucgr.L01686
Eucgr.L01858 Eucgr.L01867 Eucgr.L01879 Eucgr.L01909 Eucgr.L01923 Eucgr.L01982 Eucgr.L02088 Eucgr.L02150 Eucgr.L02250 Eucgr.L02277 Eucgr.L02421 Eucgr.L02551 Eucgr.L02576 Eucgr.L02616 Eucgr.L02646 Eucgr.L02710 Eucgr.L02804 Eucgr.L03207 Eucgr.L03367 Eucgr.L03450 Eucgr.L03478 Eucgr.L03542 Eucgr.L03551

Regulon: Eucgr.E00096 targets
